Pathway: Biosynthesis of various plant secondary metabolites - Raphanus sativus (radish)
KEGG pathway rsz00999
Organism: Raphanus sativus (radish) (Eukaryotes > Plants > Eudicots > Mustard family)
Projected from a reference pathway through KEGG orthologs, so not all of it need apply to this organism.
Class: Metabolism > Biosynthesis of other secondary metabolites

## Mugineic acid biosynthesis, methionine => 3-epihydroxymugineic acid (module M00953, partly present)
1) L-Methionine => S-Adenosyl-L-methionine. Orthophosphate + Diphosphate + S-Adenosyl-L-methionine <=> ATP + L-Methionine + H2O (R00177, EC 2.5.1.6). Catalysed by S-adenosylmethionine synthetase: 108808970, 108811687, 108811774, 108827991, 108845760, 108847942, 108855363, 108862000, 130501059, 130502303, 130502460, 130506786, 130507325, 130507345.
2) S-Adenosyl-L-methionine => Nicotianamine. 3 S-Adenosyl-L-methionine <=> 3 5'-Methylthioadenosine + Nicotianamine (R00075, EC 2.5.1.43). Catalysed by nicotianamine synthase: 108816722, 108840442, 108841297, 108843450, 108844640, 108845407, 108850421, 108860857, 130507416.
3) Nicotianamine => 3''-Deamino-3''-oxonicotianamine. Reaction R07277. No gene is listed for this step.
4) 3''-Deamino-3''-oxonicotianamine => 2'-Deoxymugineic acid. 2'-Deoxymugineic acid + NAD+ <=> 3''-Deamino-3''-oxonicotianamine + NADH + H+ (R07141, EC 1.1.1.285). Catalysed by 3''-deamino-3''-oxonicotianamine reductase: 108828520. Alternatively: 2'-Deoxymugineic acid + NADP+ <=> 3''-Deamino-3''-oxonicotianamine + NADPH + H+ (R07142, EC 1.1.1.285). Catalysed by 3''-deamino-3''-oxonicotianamine reductase: 108828520.
5) 2'-Deoxymugineic acid => Mugineic acid. Reaction R07185. No gene is listed for this step.
6) Mugineic acid => 3-Epihydroxymugineic acid. Reaction R07186. No gene is listed for this step.
7) From the product of step 4: 2'-Deoxymugineic acid => 3-Epihydroxy-2'-deoxymugineic acid. Reaction R07187. No gene is listed for this step.
8) 3-Epihydroxy-2'-deoxymugineic acid => 3-Epihydroxymugineic acid. Reaction R12826. No gene is listed for this step.

## Further reactions
- (+)-Pinoresinol => Lariciresinol. Lariciresinol + NADP+ <=> (+)-Pinoresinol + NADPH + H+ (R10225, EC 1.23.1.1). Catalysed by pinoresinol/lariciresinol reductase: 108856438, 108856439, 108856515.
- Lariciresinol => Secoisolariciresinol. Secoisolariciresinol + NADP+ <=> Lariciresinol + NADPH + H+ (R10226, EC 1.23.1.2). Catalysed by pinoresinol/lariciresinol reductase: 108856438, 108856439, 108856515.
- (-)-Pinoresinol => (-)-Lariciresinol. (-)-Lariciresinol + NADP+ <=> (-)-Pinoresinol + NADPH + H+ (R10227, EC 1.23.1.3). Catalysed by pinoresinol/lariciresinol reductase: 108856438, 108856439, 108856515.
- (-)-Lariciresinol => (+)-Secoisolariciresinol. (+)-Secoisolariciresinol + NADP+ <=> (-)-Lariciresinol + NADPH + H+ (R10228, EC 1.23.1.4). Catalysed by pinoresinol/lariciresinol reductase: 108856438, 108856439, 108856515.
- cis-beta-D-Glucosyl-2-hydroxycinnamate => cis-2-Hydroxycinnamate. cis-beta-D-Glucosyl-2-hydroxycinnamate + H2O <=> cis-2-Hydroxycinnamate + D-Glucose (R04998, EC 3.2.1.21). Catalysed by beta-glucosidase: 108805372, 108806514, 108808805, 108808806, 108809356, 108812705, 108813009, 108813391, 108813679, 108819075, 108825724, 108825911, 108829979, 108829981, 108829983, 108830085, 108831280, 108831376, 108831699, 108831704, 108840032, 108847765, 108848086, 108848257, 108851762, 108851817, 108851918, 108852022, 108854814, 108855005, 108855234, 108855783, 108857469, 108859886, 108860492, 108861285, 108861494, 108862927, 108862930, 130494429, 130494954, 130502710, 130503743, 130504397, 130505732, 130507060, 130511418; beta-glucosidase: 108805735, 108805736, 108811789, 108817684, 108833953, 108835220, 108836924, 108840302, 108843225, 108845572, 108846740, 108848026; beta-glucosidase: 108806139, 108806846, 108807694, 108810030, 108812040, 108841268, 108849656, 108851678, 130503513, 130505578.
- Feruloyl-CoA => 6-Hydroxyferuloyl-CoA. Feruloyl-CoA + 2-Oxoglutarate + Oxygen <=> 6-Hydroxyferuloyl-CoA + Succinate + CO2 (R11549, EC 1.14.11.61). Catalysed by feruloyl-CoA 6-hydroxylase: 108805589, 108807602, 108856971, 108860815, 130512442.
- Scopoletin => Scopolin. UDP-glucose + Scopoletin <=> UDP + Scopolin (R03594, EC 2.4.1.128). Catalysed by scopoletin glucosyltransferase: 108811525, 108811527, 108813716, 108832154, 108832194, 108840673, 108841775, 108843256, 108859845.
- Scopoletin => Fraxetin. Scopoletin + 2-Oxoglutarate + Oxygen <=> Fraxetin + Succinate + CO2 (R12222, EC 1.14.11.60). Catalysed by scopoletin 8-hydroxylase: 108810911, 108835958, 108861046.
- Fraxetin => Sideretin. Fraxetin + [Reduced NADPH---hemoprotein reductase] + Oxygen <=> Sideretin + [Oxidized NADPH---hemoprotein reductase] + H2O (R12223, EC 1.14.14.164). Catalysed by fraxetin 5-hydroxylase: 108821793.
- 3-Dehydroshikimate => 3,5-Dehydroshikimate. 3-Dehydroshikimate + NADP+ <=> 3,5-Dehydroshikimate + NADPH + H+ (R12885, EC 1.1.1.25). Catalysed by 3-dehydroquinate dehydratase / shikimate dehydrogenase: 108812933, 108862497.
- Gallate => 1-O-Galloyl-beta-D-glucose. UDP-glucose + Gallate <=> UDP + 1-O-Galloyl-beta-D-glucose (R03297, EC 2.4.1.136). Catalysed by gallate 1-beta-glucosyltransferase: 108843061.
